L-serine biosynthesis in Anoxybacillus suryakundensis

Class: Amino-acid biosynthesis. Proteins placed by automatic annotation (unreviewed entries).

Sub-pathway: L-serine from 3-phospho-D-glycerate
Step 1 of 3: phosphoglycerate dehydrogenase (EC 1.1.1.95); 2-oxoglutarate reductase (EC 1.1.1.399). Genes: Ga0061060_104132 (A0A0K6GLF4)
  (2R)-3-phosphoglycerate + NAD(+) = 3-phosphooxypyruvate + NADH + H(+) [RHEA:12641]
  (R)-2-hydroxyglutarate + NAD(+) = 2-oxoglutarate + NADH + H(+) [RHEA:49612]
Step 2 of 3: phosphoserine transaminase (EC 2.6.1.52). Genes: serC (Ga0061060_10361, A0A0K6GL65)
  O-phospho-L-serine + 2-oxoglutarate = 3-phosphooxypyruvate + L-glutamate [RHEA:14329]
  4-(phosphooxy)-L-threonine + 2-oxoglutarate = (R)-3-hydroxy-2-oxo-4-phosphooxybutanoate + L-glutamate [RHEA:16573]
